N-acetylneuraminate metabolism in Crocodylus porosus

Class: Amino-sugar metabolism. Proteins placed by automatic annotation (unreviewed entries).

Member: N-acylneuraminate cytidylyltransferase (EC 2.7.7.43). Genes: CMAS (A0A7M4FY99)
  an N-acylneuraminate + CTP = a CMP-N-acyl-beta-neuraminate + diphosphate [RHEA:11344]
